Organism: Lactuca sativa
Source: LettuceCyc enzyme list, placed on PMN pathways by enzyme name (computationally predicted pathway/genome database)

Steps:
1. GDP-α-D-mannose => GDP-4-dehydro-α-D-rhamnose + H2O (EC 4.2.1.47)
   enzyme: GDP-mannose 4,6-dehydratase, encoded by LSAT_1_V5_GN_4_152760, LSAT_1_V5_GN_4_149120, LSAT_1_V5_GN_4_152740
2. GDP-4-dehydro-α-D-rhamnose => GDP-4-dehydro-6-deoxy-β-L-galactose (EC 5)
   enzyme: GDP-L-fucose synthase, encoded by LSAT_1_V5_GN_5_72880
3. GDP-4-dehydro-6-deoxy-β-L-galactose + NADPH + H+ => GDP-β-L-fucose + NADP+ (EC 1)
   enzyme: GDP-L-fucose synthase, encoded by LSAT_1_V5_GN_5_72880

Genes (4): LSAT_1_V5_GN_4_152760, LSAT_1_V5_GN_4_149120, LSAT_1_V5_GN_4_152740, LSAT_1_V5_GN_5_72880

Pathway name: GDP-L-fucose biosynthesis I (from GDP-D-mannose)

Identifier: PWY-66
Synonyms: GDP-L-fucose biosynthesis I (de novo synthesis)
Pathway class: GDP-sugar Biosynthesis
Linked pathways: GDP-α-D-mannose -> GDP-mannose biosynthesis; GDP-α-D-mannose -> GDP-mannose biosynthesis
Evidence in the reference record: experimental

Summary (from the reference record of this pathway):
General Information: L-Fucose is an important monosaccharide found in a diverse array of organisms. It is a carbohydrate component of bacterial lipopolysaccharides, mammalian and plant glycoproteins (such as the human antigenic glycoproteins or glycolipids of erythrocyte membranes) and various plant cell wall polysaccharides. It is found in xyloglucans and rhamnogalacturonans I and II. Fucosylation is performed by fucosyltransferases which require the activated form GDP-L-fucose (GDP-Fuc) as the donor substrate. The formation of UDP-Fuc occurs via two routes: a) a de novo synthesis route from GDP-D-mannose (this pathway), and b) a salvage pathway leading to the formation of UDP-Fuc from free L-fucose (GDP-L-fucose biosynthesis II (from L-fucose)). Key Notes on the Enzymes: The de novo synthesis of GDP-Fuc from GDP-D-mannose (GDP-Man) comprises three catalytic steps, a 4,6-dehydration, a 3,5-epimerization, and a 4-reduction. The first reaction step is catalyzed by GDP-D-mannose-4,6-dehydratase which involved the formation of the intermediate GDP-4-keto-6-deoxy-D-mannose. In Arabidopsis, the MUR1 encodes a protein which was shown to possess this catalytic activity. In Arabidopsis, E.coli and humans, the second and third reactions steps have been shown to be catalyzed by a single bifunctional polypeptide: GDP-4-keto-6-deoxymannose-3,5-epimerase-4-reductase [PMID 12881408, 9525924, 8910301]. The coexpression of Arabidopsis thaliana MUR1 and GER1 (encoding for GDP-4-keto-6-deoxymannose-3,5-epimerase-4-reductase) genes in yeast cells led to the production of GDP-Fuc from GDP-Man [PMID 12881408].
